Organism: Avibacterium avium. Proteins placed by automatic annotation (unreviewed entries).

Sub-pathway: (4-hydroxyphenyl)pyruvate from prephenate (NAD(+) route)
Step 1 of 1: prephenate dehydrogenase (EC 1.3.1.12); chorismate mutase (EC 5.4.99.5). Genes: tyrA (NCTC11297_01518, A0A379ASD1)
  prephenate + NAD(+) = 3-(4-hydroxyphenyl)pyruvate + CO2 + NADH [RHEA:13869]
  chorismate = prephenate [RHEA:13897]

Pathway: L-tyrosine biosynthesis (amino-acid biosynthesis) in Avibacterium avium.
